One subsystem of 16bestgem Fistulifera solaris, a genome-scale metabolic model of Fistulifera solaris: 5 reactions and 20 genes.

1. purine-nucleoside phosphorylase
   adenosine + phosphate ⇌ adenine + α-D-ribose-1-phosphate  (cytosol)
   Genes: FisN_20Lh119 and FisN_20Hh119

2. purine-nucleoside phosphorylase
   guanosine + phosphate ⇌ guanine + α-D-ribose-1-phosphate  (cytosol)
   Genes: FisN_20Lh119 and FisN_20Hh119

3. Uridine:orthophosphate ribosyltransferase
   phosphate + uridine ⇌ α-D-ribose-1-phosphate + uracil  (cytosol)
   Genes: (FisN_19Lh281 and FisN_19Hh281) or (FisN_8Lh363 and FisN_8Hh363)

4. uridine kinase
   cytidine + ATP → CMP + ADP + H+  (cytosol)
   Genes: (FisN_5Lh470 and FisN_5Hh470) or (FisN_4Hh374 and FisN_4Lh374) or (FisN_25Lh043 and FisN_25Hh043) or (FisN_7Hh323 and FisN_7Lh323)

5. [ribulose-bisphosphate carboxylase]/[fructose-bisphosphate aldolase]-lysine N-methyltransferase
   D-ribulose-1,5-bisphosphate + CO2 + H2O → 2 3-phospho-D-glycerate + 2 H+  (cytosol)
   Genes: (FisN_10Lh082 and FisN_10Hh082) or (FisN_3Lh588 and FisN_3Hh588) or (FisN_1Hh435 and FisN_1Lh435)

Subsystem: nucleoside and nucleotide degradation (archaea)